Prupe.1G283500 targets
Prunus persica, PlantRegMap

Method: promoter scan with the factor's binding motif, no further support

Genes with the motif in their promoter (249):
Prupe.1G010400, Prupe.1G018300, Prupe.1G043500, Prupe.1G075900, Prupe.1G086200, Prupe.1G086700, Prupe.1G102500, Prupe.1G143300, Prupe.1G150700, Prupe.1G173600, Prupe.1G177600, Prupe.1G179100, Prupe.1G181800, Prupe.1G187700, Prupe.1G192900, Prupe.1G200200, Prupe.1G205700, Prupe.1G206800, Prupe.1G228100, Prupe.1G232000, Prupe.1G236100, Prupe.1G244200, Prupe.1G246200, Prupe.1G250900, Prupe.1G254300,
Prupe.1G255700, Prupe.1G285900, Prupe.1G292000, Prupe.1G292300, Prupe.1G292900, Prupe.1G294600, Prupe.1G298500, Prupe.1G299400, Prupe.1G312500, Prupe.1G332000, Prupe.1G336900, Prupe.1G337900, Prupe.1G362800, Prupe.1G369600, Prupe.1G372700, Prupe.1G374900, Prupe.1G393500, Prupe.1G399600, Prupe.1G411900, Prupe.1G426800, Prupe.1G450800, Prupe.1G452000, Prupe.1G476000, Prupe.1G484900, Prupe.1G503300,
Prupe.1G550700, Prupe.1G554600, Prupe.1G584100, Prupe.1G584200, Prupe.2G024800, Prupe.2G042500, Prupe.2G045800, Prupe.2G061900, Prupe.2G066000, Prupe.2G068500, Prupe.2G088900, Prupe.2G089800, Prupe.2G101400, Prupe.2G103100, Prupe.2G118500, Prupe.2G119300, Prupe.2G121400, Prupe.2G122800, Prupe.2G149400, Prupe.2G161800, Prupe.2G169400, Prupe.2G192300, Prupe.2G196900, Prupe.2G206600, Prupe.2G210700,
Prupe.2G245000, Prupe.2G258500, Prupe.2G263100, Prupe.2G263200, Prupe.2G265600, Prupe.2G270200, Prupe.2G296400, Prupe.2G299500, Prupe.2G305100, Prupe.2G307400, Prupe.2G312600, Prupe.2G313100, Prupe.2G315200, Prupe.2G324200, Prupe.2G329900, Prupe.3G010200, Prupe.3G034100, Prupe.3G042900, Prupe.3G051300, Prupe.3G071100, Prupe.3G094400, Prupe.3G101100, Prupe.3G101600, Prupe.3G123400, Prupe.3G125900,
Prupe.3G131000, Prupe.3G135400, Prupe.3G138700, Prupe.3G142600, Prupe.3G145600, Prupe.3G151100, Prupe.3G166100, Prupe.3G172100, Prupe.3G183500, Prupe.3G185500, Prupe.3G188400, Prupe.3G219700, Prupe.3G235900, Prupe.3G274000, Prupe.3G309000, Prupe.3G311400, Prupe.4G007100, Prupe.4G013700, Prupe.4G020800, Prupe.4G053100, Prupe.4G053700, Prupe.4G066100, Prupe.4G067600, Prupe.4G075500, Prupe.4G104700,
Prupe.4G107500, Prupe.4G120500, Prupe.4G121800, Prupe.4G123700, Prupe.4G135500, Prupe.4G165000, Prupe.4G165100, Prupe.4G178600, Prupe.4G182000, Prupe.4G182200, Prupe.4G209000, Prupe.4G220800, Prupe.4G228600, Prupe.4G230600, Prupe.4G235000, Prupe.4G262900, Prupe.4G265700, Prupe.4G274200, Prupe.4G286700, Prupe.5G011800, Prupe.5G041500, Prupe.5G044300, Prupe.5G074600, Prupe.5G119600, Prupe.5G130500,
Prupe.5G152000, Prupe.5G155800, Prupe.5G156700, Prupe.5G164500, Prupe.5G185300, Prupe.5G192800, Prupe.5G211400, Prupe.5G228400, Prupe.6G017200, Prupe.6G030200, Prupe.6G030300, Prupe.6G046700, Prupe.6G055500, Prupe.6G078600, Prupe.6G088100, Prupe.6G091700, Prupe.6G098600, Prupe.6G104000, Prupe.6G105300, Prupe.6G112800, Prupe.6G138100, Prupe.6G145500, Prupe.6G197600, Prupe.6G252700, Prupe.6G252800,
Prupe.6G252900, Prupe.6G259400, Prupe.6G259700, Prupe.6G296200, Prupe.6G297000, Prupe.6G308700, Prupe.6G329700, Prupe.6G329800, Prupe.6G339100, Prupe.6G339200, Prupe.6G342300, Prupe.6G347900, Prupe.6G348000, Prupe.6G349500, Prupe.6G351400, Prupe.6G352400, Prupe.7G007500, Prupe.7G009500, Prupe.7G012000, Prupe.7G013600, Prupe.7G028100, Prupe.7G029900, Prupe.7G031900, Prupe.7G036000, Prupe.7G041400,
Prupe.7G043800, Prupe.7G056000, Prupe.7G063200, Prupe.7G063400, Prupe.7G078600, Prupe.7G079100, Prupe.7G080500, Prupe.7G105300, Prupe.7G106500, Prupe.7G129900, Prupe.7G136300, Prupe.7G149300, Prupe.7G156200, Prupe.7G165600, Prupe.7G181100, Prupe.7G181500, Prupe.7G219300, Prupe.7G225400, Prupe.7G228300, Prupe.7G237200, Prupe.7G245700, Prupe.7G252600, Prupe.8G003100, Prupe.8G008300, Prupe.8G014300,
Prupe.8G033500, Prupe.8G037700, Prupe.8G042500, Prupe.8G049600, Prupe.8G066000, Prupe.8G074500, Prupe.8G076200, Prupe.8G083200, Prupe.8G089100, Prupe.8G098300, Prupe.8G103500, Prupe.8G121600, Prupe.8G132300, Prupe.8G143500, Prupe.8G163700, Prupe.8G169600, Prupe.8G201800, Prupe.8G211500, Prupe.8G217400, Prupe.8G231900, Prupe.8G237200, Prupe.8G245000, Prupe.8G250300, Prupe.8G251100
